# Cell wall organisation > cellulose > cellulose synthase complex (CSC) > microtubule-dependent CSC insertion > microtubule-interacting protein (CC)

Organism: Glycine max
Source: MapMan bin assignment (PLAZA 5.0)

Genes assigned to this bin (6):
- LOC100787767 (uncharacterized LOC100787767)
- LOC100798077 (uncharacterized LOC100798077)
- LOC100798888 (uncharacterized LOC100798888)
- LOC100811519 (uncharacterized LOC100811519)
- LOC100817451 (uncharacterized LOC100817451)
- LOC100817846 (uncharacterized LOC100817846)

Identifier: 21.1.1.4.1
Parent bin: Cell wall organisation > cellulose > cellulose synthase complex (CSC) > microtubule-dependent CSC insertion
